A KEGG organism pathway
Organism: Natator depressus (flatback sea turtle) (Eukaryotes > Animals > Reptiles > Testudines)
Genes are placed on KEGG's reference pathway by orthology. The organism may not use every step.
Only part of this genome's gene assignments is listed here.

## Genes
POLE (141999350): DNA polymerase epsilon subunit 1 [K02324; EC 2.7.7.7]
POLE2 (141989644): DNA polymerase epsilon subunit 2 [K02325; EC 2.7.7.7]
POLE3 (141999800): DNA polymerase epsilon subunit 3 [K02326; EC 2.7.7.7]
POLD1 (141976448): DNA polymerase delta subunit 1 [K02327; EC 2.7.7.7]
POLD2 (141978305): DNA polymerase delta subunit 2 [K02328]
POLB (141978307): DNA polymerase beta [K02330; EC 2.7.7.7, 4.2.99.-]
POLG (141995339): DNA polymerase gamma 1 [K02332; EC 2.7.7.7]
POLG2 (141998350): DNA polymerase gamma 2 [K02333]
POLD3 (141988744): DNA polymerase delta subunit 3 [K03504]
POLD4 (141988678): DNA polymerase delta subunit 4 [K03505]
POLE4 (141977963): DNA polymerase epsilon subunit 4 [K03506; EC 2.7.7.7]
POLL (141991220): DNA polymerase lambda [K03512; EC 2.7.7.7, 4.2.99.-]
MUTYH (141992591): A/G-specific adenine glycosylase [K03575; EC 3.2.2.31]
UNG (141999188): uracil-DNA glycosylase [K03648; EC 3.2.2.27]
MPG (141994978): DNA-3-methyladenine glycosylase [K03652; EC 3.2.2.21]
OGG1 (141990312): N-glycosylase/DNA lyase [K03660; EC 3.2.2.-, 4.2.99.18]
141982026: flap endonuclease-1 [K04799; EC 3.1.-.-]
FEN1 (141988733): flap endonuclease-1 [K04799; EC 3.1.-.-]
PCNA (141978140): proliferating cell nuclear antigen [K04802]
PARG (141990909): poly(ADP-ribose) glycohydrolase [K07759; EC 3.2.1.143]
PNKP (141976177): bifunctional polynucleotide phosphatase/kinase [K08073; EC 3.1.3.32, 2.7.1.78]
NEIL1 (141995139): endonuclease VIII-like 1 [K10567; EC 3.2.2.-, 4.2.99.18]
NEIL2 (141983746): endonuclease VIII-like 2 [K10568; EC 3.2.2.-, 4.2.99.18]
NEIL3 (141985888): endonuclease VIII-like 3 [K10569; EC 3.2.2.-, 4.2.99.18]
LIG1 (141976569): DNA ligase 1 [K10747; EC 6.5.1.1, 6.5.1.6, 6.5.1.7]
RFC1 (141986710): replication factor C subunit 1 [K10754]
RFC4 (141993363): replication factor C subunit 2/4 [K10755]
RFC2 (142000221): replication factor C subunit 2/4 [K10755]
RFC3 (141991250): replication factor C subunit 3/5 [K10756]
RFC5 (141999566): replication factor C subunit 3/5 [K10756]
APEX1 (141997905): AP endonuclease 1 [K10771; EC 3.1.11.2]
NTHL1 (141994725): endonuclease III [K10773; EC 3.2.2.-, 4.2.99.18]
LIG3 (142000266): DNA ligase 3 [K10776; EC 6.5.1.1]
PARP4 (141990572): protein mono-ADP-ribosyltransferase 3/4 [K10798; EC 2.4.2.-]
PARP3 (141990743): protein mono-ADP-ribosyltransferase 3/4 [K10798; EC 2.4.2.-]
SMUG1 (141974824): single-strand selective monofunctional uracil DNA glycosylase [K10800; EC 3.2.2.-]
MBD4 (141990425): methyl-CpG-binding domain protein 4 [K10801; EC 3.2.2.-]
HMGB1 (141991086): high mobility group protein B1 [K10802]
141977172: DNA-repair protein XRCC1 [K10803]
XNDC1N (141988476): DNA-repair protein XRCC1 [K10803]
TDP1 (141989426): tyrosyl-DNA phosphodiesterase 1 [K10862; EC 3.1.4.-]
APTX (141987863): aprataxin [K10863; EC 3.6.1.70, 3.6.1.71, 3.6.1.72]
ADPRS (141974722): poly(ADP-ribose) glycohydrolase ARH3 [K11687; EC 3.2.1.143]
TDG (141978518): thymine-DNA glycosylase [K20813; EC 3.2.2.29]
PARP1 (141985243): poly [ADP-ribose] polymerase 1 [K24070; EC 2.4.2.30]
PARP2 (141997906): poly [ADP-ribose] polymerase 2 [K28005; EC 2.4.2.30]

This pathway is Base excision repair - Natator depressus (flatback sea turtle).
KEGG pathway nds03410
Class: Genetic Information Processing > Replication and repair

Base excision repair (BER) is the predominant DNA damage repair pathway for the processing of small base lesions, derived from oxidation and alkylation damages. BER is normally defined as DNA repair initiated by lesion-specific DNA glycosylases and completed by either of the two sub-pathways: short-patch BER where only one nucleotide is replaced and long-patch BER where 2-13 nucleotides are replaced. Each sub-pathway of BER relies on the formation of protein complexes that assemble at the site of the DNA lesion and facilitate repair in a coordinated fashion. This process of complex formation appears to provide an increase in specificity and efficiency to the BER pathway, thereby facilitating the maintenance of genome integrity by preventing the accumulation of highly toxic repair intermediates.
